EMBL GEMs Pseudoalteromonas rubra SCSIO 6842: Anaplerotic Reactions
Organism: Pseudoalteromonas rubra SCSIO 6842
7 reactions and 9 genes.
The model file names no subsystems; reactions are grouped by the subsystem or pathway that their identifiers have in BiGG, VMH, KEGG or MetaCyc, so a group may be only a fragment of its pathway.

- Isocitrate → Glyoxylate + Succinate in the cytosol. Isocitrate lyase (EC 4.1.3.1), encoded by WP_058798542.1.
- Acetyl-CoA + Glyoxylate + H2O → CoA + H+ + L-Malate in the cytosol. Malate synthase (EC 2.3.3.9), encoded by WP_058798543.1.
- L-Malate + NAD+ → CO2 + NADH + Pyruvate in the cytosol. Malic enzyme (NAD) (EC 1.1.1.39), encoded by WP_058795405.1 or WP_058796909.1.
- H2O + Diphosphate → H+ + 2 Phosphate in the cytosol. Inorganic diphosphatase (EC 3.6.1.1), encoded by WP_049864299.1 or WP_058796356.1 or WP_058797128.1.
- H2O + Inorganic triphosphate → H+ + Phosphate + Diphosphate in the cytosol. Inorganic triphosphatase (EC 3.6.1.25), encoded by WP_058796356.1 or WP_058797128.1.
- CO2 + H2O + Phosphoenolpyruvate → H+ + Oxaloacetate + Phosphate in the cytosol. Phosphoenolpyruvate carboxylase (EC 4.1.1.31), encoded by WP_058798397.1.
- ATP + Oxaloacetate → ADP + CO2 + Phosphoenolpyruvate in the cytosol. Phosphoenolpyruvate carboxykinase (EC 4.1.1.49), encoded by WP_058796992.1.

Genes: WP_058798542.1, WP_058798543.1, WP_058795405.1, WP_058796909.1, WP_049864299.1, WP_058796356.1, WP_058797128.1, WP_058798397.1, WP_058796992.1